Gut microbiome atlas model msp_1140: Glyoxylate and dicarboxylate metabolism
Organism: unclassified Gordonibacter (metagenomic species pangenome msp_1140)
7 reactions.
The model file names no subsystems; reactions are grouped by the subsystem or pathway that their identifiers have in BiGG, VMH, KEGG or MetaCyc, so a group may be only a fragment of its pathway.

1. Formate:NAD+ oxidoreductase (rxn00371), EC 1.2.1.2
   NAD + Formate -> NADH + CO2  (cytosol)

2. 2-Phosphoglycolate phosphohydrolase (rxn00980), EC 3.1.3.18
   H2O + 2-Phosphoglycolate -> Phosphate + H+ + Glycolate  (cytosol)

3. (S)-2-Hydroxy-acid:oxygen 2-oxidoreductase (rxn00333), EC 1.1.3.15
   O2 + Glycolate -> H2O2 + Glyoxalate  (cytosol)

4. (R)-Glycerate:NAD+ oxidoreductase (rxn01280), EC 1.1.1.60
   NADH + H+ + Tartronate semialdehyde -> NAD + Glycerate  (cytosol)

5. (R)-Glycerate:NADP+ oxidoreductase (rxn01281), EC 1.1.1.60
   NADPH + H+ + Tartronate semialdehyde -> NADP + Glycerate  (cytosol)

6. Glycol:NAD+ oxidoreductase (rxn01305), EC 1.1.1.77
   NAD + 1,2-Ethanediol <-> NADH + H+ + Glycolaldehyde  (cytosol)

7. L-Glutamate:ferredoxin oxidoreductase (transaminating) (rxn12822), EC 1.4.7.1
   2-Oxoglutarate + L-Glutamine + 2 H+ + 2 Reducedferredoxin -> 2 L-Glutamate + 2 Oxidizedferredoxin  (cytosol)